Organism: Plasmodiophora brassicae. Proteins placed by automatic annotation (unreviewed entries).

Member: 2-methoxy-6-polyprenyl-1,4-benzoquinol methylase (EC 2.1.1.201). Genes: PBRA_003868 (A0A0G4IJ44)
  a 2-methoxy-6-(all-trans-polyprenyl)benzene-1,4-diol + S-adenosyl-L-methionine = a 5-methoxy-2-methyl-3-(all-trans-polyprenyl)benzene-1,4-diol + S-adenosyl-L-homocysteine + H(+) [RHEA:28286]
Member: 4-hydroxybenzoate polyprenyltransferase (EC 2.5.1.39). Genes: PBRA_005352 (A0A0G4IN62)
  an all-trans-polyprenyl diphosphate + 4-hydroxybenzoate = a 4-hydroxy-3-(all-trans-polyprenyl)benzoate + diphosphate [RHEA:44504]
Other members. Genes: PBRA_001512 (A0A0G4IYL3)

Pathway: ubiquinone biosynthesis (cofactor biosynthesis) in Plasmodiophora brassicae.
